L-tryptophan biosynthesis in Allorhodopirellula heiligendammensis

Class: Amino-acid biosynthesis. Proteins placed by automatic annotation (unreviewed entries).

Sub-pathway: L-tryptophan from chorismate
Step 1 of 5: anthranilate synthase (EC 4.1.3.27). Genes: trpE (Poly21_51710, A0A5C6BFD2)
  chorismate + L-glutamine = anthranilate + pyruvate + L-glutamate + H(+) [RHEA:21732]
Step 2 of 5: anthranilate phosphoribosyltransferase (EC 2.4.2.18). Genes: trpD (Poly21_23550, A0A5C6BSE5)
  N-(5-phospho-beta-D-ribosyl)anthranilate + diphosphate = 5-phospho-alpha-D-ribose 1-diphosphate + anthranilate [RHEA:11768]
Step 3 of 5: phosphoribosylanthranilate isomerase (EC 5.3.1.24). Genes: trpF (Poly21_22560, A0A5C6BWD2)
  N-(5-phospho-beta-D-ribosyl)anthranilate = 1-(2-carboxyphenylamino)-1-deoxy-D-ribulose 5-phosphate [RHEA:21540]
Step 4 of 5: indole-3-glycerol-phosphate synthase (EC 4.1.1.48). Genes: trpC (Poly21_38880, A0A5C6BWP9)
  1-(2-carboxyphenylamino)-1-deoxy-D-ribulose 5-phosphate + H(+) = (1S,2R)-1-C-(indol-3-yl)glycerol 3-phosphate + CO2 + H2O [RHEA:23476]
Step 5 of 5: tryptophan synthase (EC 4.2.1.20). Genes: trpA (Poly21_46350, A0A5C6BHM2), trpB (Poly21_34950, A0A5C6BVI8)
  (1S,2R)-1-C-(indol-3-yl)glycerol 3-phosphate + L-serine = D-glyceraldehyde 3-phosphate + L-tryptophan + H2O [RHEA:10532]
